Organism: Homo sapiens
Category: Metabolite Pathway / Metabolic

## Summary
4-Methylheptadecanoylcarnitine is an acylcarnitine. The general role of acylcarnitines is to transport acyl-groups, organic acids and fatty acids, from the cytoplasm into the mitochondria so that they can be broken down to produce energy. As part of this process, 4-methylheptadecanoic acid is first transported into the cell via the long-chain fatty acid transport protein 1 (FATP1). Once inside the cell it undergoes a reaction to form an acyl-CoA derivative called 4-methylheptadecanoyl-CoA. This reaction is facilitated by the long-chain fatty-acid CoA ligase 1 protein, which adds a CoA moiety to appropriate acyl groups. Many acyl-CoA groups will then further react with other zwitterionic compounds such as carnitine (to form acylcarnitines) and amino acids (to form acyl amides). The carnitine needed to form acylcarnitines inside the cell is transported into the cell by the organic cation/carnitine transporter 2. In forming an acylcarnitine derivative, 4-methylheptadecanoyl-CoA reacts with L-carnitine to form 4-methylheptadecanoylcarnitine. This reaction is catalyzed by carnitine O-palmitoyltransferase. This enzyme resides in the mitochondrial outer membrane. While this reaction takes place, the 4-methylheptadecanoylcarnitine is moved into the mitochondrial intermembrane space. Following the reaction, the newly synthesized acylcarnitine is transported into the mitochondrial matrix by a mitochondrial carnitine/acylcarnitine carrier protein found in the mitochondrial inner membrane. Once in the matrix, 4-methylheptadecanoylcarnitine can react with the carnitine O-palmitoyltransferase 2 enzyme found in the mitochondrial inner membrane to once again form 4-methylheptadecanoyl-CoA and L-carnitine. 4-Methylheptadecanoyl-CoA then enters into the mitochondrial beta-oxidation pathway to form aceytl-CoA. Acetyl-CoA can go on to enter the TCA cycle, or it can react with L-carnitine to form L-acetylcarnitine in a reaction catalyzed by Carnitine O-acetyltransferase. This reaction can occur in both directions, and L-acetylcarnitine and CoA can react to form acetyl-CoA and L-carnitine in certain circumstances. Finally, acetyl-CoA in the cytosol can be catalyzed by acetyl-CoA carboxylase 1 to form malonyl-CoA, which inhibits the action of carnitine O-palmitoyltransferase 1, thereby preventing 4-methylheptadecanoylcarnitine from forming and thereby preventing it from being transported into the mitochondria.

## Proteins
Carnitine O-palmitoyltransferase 1, liver isoform (CPT1A, P50416); Long-chain fatty acid transport protein 1 (SLC27A1, Q6PCB7); Mitochondrial carnitine/acylcarnitine carrier protein (SLC25A20, O43772); Long-chain-fatty-acid--CoA ligase 1 (ACSL1, P33121); Acetyl-CoA carboxylase 1 (ACACA, Q13085); Malonyl-CoA decarboxylase, mitochondrial (MLYCD, O95822); Carnitine O-palmitoyltransferase 2, mitochondrial (CPT2, P23786); Carnitine O-acetyltransferase (CRAT, P43155); Transporter

## Genes in the diagram
SLC22A5

## Compounds and other labels in the diagram
Acetyl-CoA; Adenosine monophosphate; Adenosine triphosphate; Biotin; Carbon dioxide; Coenzyme A; Fatty Acids; L-Acetylcarnitine; L-Carnitine; Magnesium; Malonyl-CoA; Manganese; Pyrophosphate

## Reactions among these elements
1. Malonyl-CoA => Acetyl-CoA + Carbon dioxide; enzyme: Malonyl-CoA decarboxylase, mitochondrial (MLYCD)
2. Acetyl-CoA + L-Carnitine <=> L-Acetylcarnitine + Coenzyme A; enzyme: Carnitine O-acetyltransferase (CRAT)
3. L-Acetylcarnitine + L-Carnitine => Acetyl-CoA + Coenzyme A; enzyme: Carnitine O-acetyltransferase (CRAT)
4. Acetyl-CoA => Malonyl-CoA; enzyme: Acetyl-CoA carboxylase 1 (ACACA)

## References
PMID 1607358, PMID 8584017, PMID 14702039, PMID 12189492, PMID 7892212

Pathway: Acylcarnitine 4-Methylheptadecanoylcarnitine (SMP0123672, PW125128)